Organism: Desulfocurvibacter africanus subsp. africanus str. Walvis Bay. Proteins placed by automatic annotation (unreviewed entries).

Other members. Genes: acpP (Desaf_2348, F3YXX0)

Pathway: KDO(2)-lipid A biosynthesis (glycolipid biosynthesis) in Desulfocurvibacter africanus subsp. africanus str. Walvis Bay.
